A KEGG organism pathway
Organism: Thioflavicoccus mobilis (Prokaryotes > Bacteria > other Gammaproteobacteria > Thioflavicoccus)
Projected from a reference pathway through KEGG orthologs, so not all of it need apply to this organism.

## Reactions
  Anthraniloyl-CoA => 2-Methylquinolin-4-ol. Anthraniloyl-CoA + 2 Malonyl-CoA <=> 2-Methylquinolin-4-ol + 3 CO2 + 3 CoA (R12049, EC 2.3.1.-). Catalysed by acyl carrier protein: Thimo_1438, Thimo_2379.
  O-Phospho-L-serine => N-[(2S)-2-Amino-2-carboxyethyl]-L-glutamate. O-Phospho-L-serine + L-Glutamate <=> N-[(2S)-2-Amino-2-carboxyethyl]-L-glutamate + Orthophosphate (R11705, EC 2.5.1.140). Catalysed by N-(2-amino-2-carboxyethyl)-L-glutamate synthase: Thimo_3713.

Name of this pathway: Biosynthesis of various antibiotics - Thioflavicoccus mobilis
KEGG pathway tmb00998
Class: Metabolism > Biosynthesis of other secondary metabolites
